A KEGG organism pathway
Organism: Myotis brandtii (Brandt's bat) (Eukaryotes > Animals > Mammals > Chiroptera)
The steps and any description are KEGG's general ones. This genome's genes are matched to them by orthology.

Interactions and regulation (reference wiring, genes placed by orthology):
CACNA1G/CACNA1H is linked to TRPC1/TRPC4/TRPC5 (relation type not given).
GABBR1/GABBR2 is linked to KCNJ11 group (KCNJ11, KCNJ3, KCNJ6, KCNJ9, KCNJ5) (relation type not given).
KISS1R is linked to GNAQ/GNA11, PIK3R1 group (PIK3R1, PIK3R2, PIK3R3, PIK3CA, PIK3CD, PIK3CB) and ARRB2/ARRB1 (relation type not given).
GNAQ/GNA11 is linked to PLCB3 group (PLCB3, PLCB1, PLCB4, PLCB2) (relation type not given).
PLCB3 group is linked to Diacylglycerol and D-myo-Inositol 1,4,5-trisphosphate (relation type not given).
Diacylglycerol is linked to PRKCA/PRKCB/PRKCG, TRPC1/TRPC4/TRPC5 and KCNJ11 group (relation type not given).
PRKCA/PRKCB/PRKCG is linked to HRAS/KRAS/NRAS and KCNN1 group (KCNN1, KCNN2, KCNN3, KCNN4) (relation type not given).
HRAS/KRAS/NRAS is linked to RAF1 (relation type not given).
RAF1 is linked to MAP2K1/MAP2K2 (relation type not given).
MAP2K1/MAP2K2 is linked to MAPK1/MAPK3 (relation type not given).
MAPK1/MAPK3 is linked to GNRH1/GNRH2P (relation type not given).
D-myo-Inositol 1,4,5-trisphosphate is linked to ITPR1/ITPR2/ITPR3 (relation type not given).
ITPR1/ITPR2/ITPR3 is linked to Calcium cation (relation type not given).
Calcium cation is linked to PRKCA/PRKCB/PRKCG (relation type not given).
ARRB2/ARRB1 is linked to MAPK1/MAPK3 (relation type not given).
PIK3R1 group is linked to AKT1/AKT2/AKT3 (relation type not given).
AKT1/AKT2/AKT3 is linked to GNRH1/GNRH2P (relation type not given).
Estradiol-17beta is linked to ESR2 and GPER1 (relation type not given).
ESR2 is linked to CACNA1G and CACNA1H (relation type not given).

Genes:
PIK3CA (102239669): phosphatidylinositol-4,5-bisphosphate 3-kinase catalytic subunit alpha [K00922; EC 2.7.1.153]
PIK3CD (102252921): phosphatidylinositol-4,5-bisphosphate 3-kinase catalytic subunit delta [K00922; EC 2.7.1.153]
PIK3CB (102260487): phosphatidylinositol-4,5-bisphosphate 3-kinase catalytic subunit beta [K00922; EC 2.7.1.153]
PIK3R1 (102242302): phosphoinositide-3-kinase regulatory subunit 1 [K02649]
PIK3R2 (102253405): phosphoinositide-3-kinase regulatory subunit 2 [K02649]
PIK3R3 (102258430): phosphoinositide-3-kinase regulatory subunit 3 [K02649]
PRKCA (102260557): protein kinase C alpha [K02677; EC 2.7.11.13]
HRAS (102263667): HRas proto-oncogene, GTPase [K02833]
GPER1 (102251080): G-protein coupled estrogen receptor 1 [K04246]
RAF1 (102254003): Raf-1 proto-oncogene, serine/threonine kinase [K04366; EC 2.7.11.1]
MAP2K1 (102240696): mitogen-activated protein kinase kinase 1 [K04368; EC 2.7.12.2]
MAP2K2 (102245571): mitogen-activated protein kinase kinase 2 [K04369; EC 2.7.12.2]
MAPK1 (102245641): mitogen-activated protein kinase 1 [K04371; EC 2.7.11.24]
MAPK3 (102255250): mitogen-activated protein kinase 3 [K04371; EC 2.7.11.24]
ARRB2 (102246094): arrestin beta 2 [K04439]
ARRB1 (102264231): arrestin beta 1 [K04439]
AKT1 (102251050): RAC-alpha serine/threonine-protein kinase [K04456; EC 2.7.11.1]
AKT2 (102254191): AKT serine/threonine kinase 2 [K04456; EC 2.7.11.1]
AKT3 (102254864): AKT serine/threonine kinase 3 [K04456; EC 2.7.11.1]
GABBR1 (102254844): gamma-aminobutyric acid type B receptor subunit 1 [K04615]
GABBR2 (102256100): gamma-aminobutyric acid type B receptor subunit 2 [K04615]
GNAQ (102247263): G protein subunit alpha q [K04634]
GNA11 (102259944): G protein subunit alpha 11 [K04635]
CACNA1C (102240225): calcium voltage-gated channel subunit alpha1 C [K04850]
CACNA1D (102259218): calcium voltage-gated channel subunit alpha1 D [K04851]
CACNA1F (102260789): calcium voltage-gated channel subunit alpha1 F [K04853]
CACNA1G (102248140): calcium voltage-gated channel subunit alpha1 G [K04854]
CACNA1H (102244636): calcium voltage-gated channel subunit alpha1 H [K04855]
CACNA1S (102243265): calcium voltage-gated channel subunit alpha1 S [K04857]
KCNN1 (102240248): potassium intermediate/small conductance calcium-activated channel subfamily N member 1 [K04942]
KCNN2 (102242910): potassium intermediate/small conductance calcium-activated channel subfamily N member 2 [K04943]
KCNN3 (102244036): potassium intermediate/small conductance calcium-activated channel subfamily N member 3 [K04944]
KCNN4 (102241646): potassium intermediate/small conductance calcium-activated channel subfamily N member 4 [K04945]
HCN1 (102255802): hyperpolarization activated cyclic nucleotide-gated potassium channel 1 [K04954]
HCN2 (102253581): hyperpolarization activated cyclic nucleotide gated potassium channel 2 [K04955]
HCN3 (102252995): hyperpolarization activated cyclic nucleotide-gated potassium channel 3 [K04956]
ITPR1 (102262150): inositol 1,4,5-trisphosphate receptor type 1 [K04958]
ITPR2 (102256216): inositol 1,4,5-trisphosphate receptor type 2 [K04959]
ITPR3 (102241889): inositol 1,4,5-trisphosphate receptor type 3 [K04960]
TRPC1 (102249830): transient receptor potential cation channel subfamily C member 1 [K04964]
TRPC4 (102252171): transient receptor potential cation channel subfamily C member 4 [K04967]
TRPC5 (102258816): transient receptor potential cation channel subfamily C member 5 [K04968]
KCNJ3 (102239038): potassium inwardly-rectifying channel subfamily J member 3 [K04997]
KCNJ5 (102257785): potassium inwardly-rectifying channel subfamily J member 5 [K04999]
KCNJ6 (102239566): potassium voltage-gated channel subfamily J member 6 [K05000]
KCNJ9 (102248776): potassium inwardly-rectifying channel subfamily J member 9 [K05002]
KCNJ11 (102243336): potassium inwardly-rectifying channel subfamily J member 11 [K05004]
GNRH1 (102244415): gonadotropin-releasing hormone [K05252]
GNRH2P (102246670): gonadotropin-releasing hormone [K05252]
PLCB3 (102238655): phospholipase C beta 3 [K05858; EC 3.1.4.11]
PLCB1 (102240650): phospholipase C beta 1 [K05858; EC 3.1.4.11]
PLCB4 (102241255): phospholipase C beta 4 [K05858; EC 3.1.4.11]
PLCB2 (102254054): phospholipase C beta 2 [K05858; EC 3.1.4.11]
SPP1 (102245794): secreted phosphoprotein 1 [K06250]
KRAS (102244940): KRAS proto-oncogene, GTPase [K07827]
NRAS (102247606): neuroblastoma RAS viral oncogene homolog [K07828]
KISS1R (106726168): KISS1 receptor [K08374]
LHB (102260259): luteinizing hormone beta polypeptide [K08521]
CGA (102239335): glycoprotein hormones, alpha polypeptide [K08522]
ESR2 (102241570): estrogen receptor 2 [K08551]
PRKCB (102243136): protein kinase C beta [K19662; EC 2.7.11.13]
PRKCG (102249897): protein kinase C gamma [K19663; EC 2.7.11.13]

Name of this pathway: GnRH secretion - Myotis brandtii (Brandt's bat)
KEGG pathway myb04929
Class: Organismal Systems > Endocrine system
